Organism: Solanum tuberosum. PlantSEED functional roles with their genes and reactions; genes were assigned by protein similarity to curated Arabidopsis enzymes.

Fructose-bisphosphate aldolase class I (EC 4.1.2.13)
  genes: PGSC0003DMP400005640, PGSC0003DMP400006334, PGSC0003DMP400021255, PGSC0003DMP400053207, PGSC0003DMP400038572, PGSC0003DMP400049131, PGSC0003DMP400004786
  beta-D-Fructose 1,6-bisphosphate <=> Glycerone-phosphate + Glyceraldehyde3-phosphate
  Sedoheptulose 1,7-bisphosphate <=> Glycerone-phosphate + D-Erythrose4-phosphate
Triosephosphate isomerase (EC 5.3.1.1)
  genes: PGSC0003DMP400002889, PGSC0003DMP400048247
  Glyceraldehyde3-phosphate <=> Glycerone-phosphate
Sedoheptulose-1,7-bisphosphatase (EC 3.1.3.37)
  genes: PGSC0003DMP400047117
  H2O + Sedoheptulose 1,7-bisphosphate => Phosphate + Sedoheptulose7-phosphate
Transketolase (EC 2.2.1.1)
  genes: PGSC0003DMP400038185, PGSC0003DMP400025974, PGSC0003DMP400012430
  Glyceraldehyde3-phosphate + beta-D-Fructose 6-phosphate <=> D-Xylulose5-phosphate + D-Erythrose4-phosphate
  Glyceraldehyde3-phosphate + Sedoheptulose7-phosphate <=> ribose-5-phosphate + D-Xylulose5-phosphate
Ribose 5-phosphate isomerase A (EC 5.3.1.6)
  genes: PGSC0003DMP400010582, PGSC0003DMP400053078, PGSC0003DMP400033807
  ribose-5-phosphate <=> D-Ribulose5-phosphate
Phosphoribulokinase (EC 2.7.1.19)
  genes: PGSC0003DMP400016435
  ATP + D-Ribulose5-phosphate <=> ADP + H+ + D-Ribulose 1,5-bisphosphate
Protein CP12, regulation of Calvin cycle via association/dissociation of PRK/CP12/GAPDH complex
  genes: PGSC0003DMP400017526, PGSC0003DMP400015906, PGSC0003DMP400012908
  NADP + Phosphate + Glyceraldehyde3-phosphate <=> NADPH + H+ + 1,3-Bisphospho-D-glycerate
  ATP + D-Ribulose5-phosphate <=> ADP + H+ + D-Ribulose 1,5-bisphosphate
Ribulose bisphosphate carboxylase large chain (EC 4.1.1.39)
  genes: PGSC0003DMP400055787
  O2 + D-Ribulose 1,5-bisphosphate => 2 H+ + 3-Phosphoglycerate + 2-Phosphoglycolate
  H2O + CO2 + D-Ribulose 1,5-bisphosphate <=> 2 H+ + 2 3-Phosphoglycerate
Ribulose bisphosphate carboxylase small chain (EC 4.1.1.39)
  genes: PGSC0003DMP400007324, PGSC0003DMP400022435, PGSC0003DMP400041818, PGSC0003DMP400045851, PGSC0003DMP400034002
  O2 + D-Ribulose 1,5-bisphosphate => 2 H+ + 3-Phosphoglycerate + 2-Phosphoglycolate
  H2O + CO2 + D-Ribulose 1,5-bisphosphate <=> 2 H+ + 2 3-Phosphoglycerate
Phosphoglycerate kinase (EC 2.7.2.3)
  genes: PGSC0003DMP400038230, PGSC0003DMP400038231
  ATP + 3-Phosphoglycerate <=> ADP + 1,3-Bisphospho-D-glycerate
NADPH-dependent glyceraldehyde-3-phosphate dehydrogenase (EC 1.2.1.13)
  genes: PGSC0003DMP400020414, PGSC0003DMP400051213, PGSC0003DMP400017652
  NADP + Phosphate + Glyceraldehyde3-phosphate <=> NADPH + H+ + 1,3-Bisphospho-D-glycerate
Fructose-1,6-bisphosphatase, type I (EC 3.1.3.11)
  genes: PGSC0003DMP400041707, PGSC0003DMP400019067, PGSC0003DMP400033339, PGSC0003DMP400035369, PGSC0003DMP400033338, PGSC0003DMP400056079
  H2O + beta-D-Fructose 1,6-bisphosphate <=> Phosphate + beta-D-Fructose 6-phosphate
Ribulose-phosphate 3-epimerase (EC 5.1.3.1)
  genes: PGSC0003DMP400039952, PGSC0003DMP400033925
  D-Ribulose5-phosphate <=> D-Xylulose5-phosphate

PlantSEED subsystem: Calvin-Benson-Bassham cycle.
Class: Central Carbon
MetaCyc pathways covered: Calvin-Benson-Bassham cycle